EMBL GEMs Acidovorax soli DSM 25157: Murein Biosynthesis
Organism: Acidovorax soli DSM 25157
11 reactions and 9 genes.
The model file names no subsystems; reactions are grouped by the subsystem or pathway that their identifiers have in BiGG, VMH, KEGG or MetaCyc, so a group may be only a fragment of its pathway.

1. Murein D,D-carboxypeptidase (murein5p3p) (periplasm), EC 3.4.16.4
   H2O + Two linked disacharide pentapeptide and tripeptide murein units (uncrosslinked, middle of chain) -> D-Alanine + Two linked disacharide tetrapeptide and tripeptide murein units (uncrosslinked, middle of chain)  (periplasm)
   Genes: BLW02_RS16120 [WP_092700193_1] or WP_092700945.1

2. Murein polymerizing transglycosylase
   2 Undecaprenyl-diphospho-N-acetylmuramoyl-(N-acetylglucosamine)-L-ala-D-glu-meso-2,6-diaminopimeloyl-D-ala-D-ala [cytosol] -> 2 H+ [cytosol] + 2 Undecaprenyl diphosphate [cytosol] + Two linked disacharide pentapeptide murein units (uncrosslinked, middle of chain) [periplasm]
   Genes: BLW02_RS10770 [WP_092698436_1] or BLW02_RS14260 [WP_092699608_1] or (WP_092697465.1 and murJ [WP_092698538_1]) or (BLW02_RS10770 [WP_092698436_1] and murJ [WP_092698538_1]) or (murJ [WP_092698538_1] and BLW02_RS14260 [WP_092699608_1])

3. Murein crosslinking transpeptidase 1A:(A2pm->D-ala) (periplasm)
   Two linked disacharide pentapeptide murein units (uncrosslinked, middle of chain) -> D-Alanine + Two disacharide linked murein units, pentapeptide crosslinked tetrapeptide (A2pm->D-ala) (middle of chain)  (periplasm)
   Genes: WP_092697465.1 or BLW02_RS06970 [WP_092697641_1] or BLW02_RS10770 [WP_092698436_1] or BLW02_RS14260 [WP_092699608_1] or mrdA [WP_092700199_1]

4. Murein D,D-carboxypeptidase (murein5px4p) (periplasm), EC 3.4.16.4
   H2O + Two disacharide linked murein units, pentapeptide crosslinked tetrapeptide (A2pm->D-ala) (middle of chain) -> D-Alanine + Two disacharide linked murein units, tetrapeptide corsslinked tetrapeptide (A2pm->D-ala) (middle of chain)  (periplasm)
   Genes: BLW02_RS16120 [WP_092700193_1] or WP_092700945.1

5. Murein crosslinking transpeptidase 1B:(A2pm->A2pm) (periplasm)
   Two linked disacharide pentapeptide murein units (uncrosslinked, middle of chain) -> D-Alanyl-D-alanine + Two disacharide linked murein units, pentapeptide corsslinked tripeptide (A2pm->A2pm) (middle of chain)  (periplasm)
   Genes: WP_092697465.1 or BLW02_RS10770 [WP_092698436_1] or BLW02_RS14260 [WP_092699608_1]

6. Murein L,D-carboxypeptidase (murein5px3p) (periplasm), EC 3.4.17.13
   H2O + Two disacharide linked murein units, pentapeptide corsslinked tripeptide (A2pm->A2pm) (middle of chain) -> D-Alanyl-D-alanine + Two disacharide linked murein units, tripeptide crosslinked tripeptide (A2pm->A2pm) (middle of chain)  (periplasm)

7. Murein D,D-carboxypeptidase (murein5p5p) (periplasm), EC 3.4.16.4
   H2O + Two linked disacharide pentapeptide murein units (uncrosslinked, middle of chain) -> D-Alanine + Two linked disacharide pentapeptide and tetrapeptide murein units (uncrosslinked, middle of chain)  (periplasm)
   Genes: BLW02_RS16120 [WP_092700193_1] or WP_092700945.1

8. Murein D,D-carboxypeptidase (murein5p4p) (periplasm), EC 3.4.16.4
   H2O + Two linked disacharide pentapeptide and tetrapeptide murein units (uncrosslinked, middle of chain) -> D-Alanine + Two linked disacharide tetrapeptide murein units (uncrosslinked, middle of chain)  (periplasm)
   Genes: BLW02_RS16120 [WP_092700193_1] or WP_092700945.1

9. Murein polymerizing transglycosylase 2 (three linked units)
   Undecaprenyl-diphospho-N-acetylmuramoyl-(N-acetylglucosamine)-L-ala-D-glu-meso-2,6-diaminopimeloyl-D-ala-D-ala [cytosol] + Two linked disacharide pentapeptide murein units (uncrosslinked, middle of chain) [periplasm] -> H+ [cytosol] + Undecaprenyl diphosphate [cytosol] + Three linked disacharide pentapeptide murein units (uncrosslinked, middle of chain) [periplasm]
   Genes: mtgA [WP_092696967_1] or BLW02_RS10770 [WP_092698436_1] or BLW02_RS14260 [WP_092699608_1] or (WP_092697465.1 and murJ [WP_092698538_1]) or (BLW02_RS10770 [WP_092698436_1] and murJ [WP_092698538_1]) or (murJ [WP_092698538_1] and BLW02_RS14260 [WP_092699608_1])

10. Murein crosslinking transpeptidase 1A:(A2pm->D-ala) (periplasm)
   Three linked disacharide pentapeptide murein units (uncrosslinked, middle of chain) -> 2 D-Alanine + Three disacharide linked murein units (pentapeptide crosslinked tetrapeptide (A2pm->D-ala) tetrapeptide corsslinked tetrapeptide (A2pm->D-ala)) (middle of chain)  (periplasm)
   Genes: WP_092697465.1 or BLW02_RS06970 [WP_092697641_1] or BLW02_RS10770 [WP_092698436_1] or BLW02_RS14260 [WP_092699608_1] or mrdA [WP_092700199_1]

11. Murein D,D-carboxypeptidase (murein5px4px4p) (periplasm), EC 3.4.16.4
   H2O + Three disacharide linked murein units (pentapeptide crosslinked tetrapeptide (A2pm->D-ala) tetrapeptide corsslinked tetrapeptide (A2pm->D-ala)) (middle of chain) -> D-Alanine + Three disacharide linked murein units (tetrapeptide crosslinked tetrapeptide (A2pm->D-ala) & tetrapeptide corsslinked tetrapeptide (A2pm->D-ala)) (middle of chain)  (periplasm)
   Genes: BLW02_RS16120 [WP_092700193_1] or WP_092700945.1

Genes: WP_092697465.1, BLW02_RS06970, BLW02_RS10770, BLW02_RS14260, mrdA, BLW02_RS16120, WP_092700945.1, murJ, mtgA